Organism: Lodderomyces parapsilosis CDC317. Proteins placed by automatic annotation (unreviewed entries).

Sub-pathway: L-glutamate from 2-oxoglutarate and L-glutamine (NAD(+) route)
Step 1 of 1: glutamate synthase (NADH) (EC 1.4.1.14). Genes: CPAR2_206810 (G8BCP3)
  2 L-glutamate + NAD(+) = L-glutamine + 2-oxoglutarate + NADH + H(+) [RHEA:13753]

Pathway: L-glutamate biosynthesis via GLT pathway (amino-acid biosynthesis) in Lodderomyces parapsilosis CDC317.
